MapMan bin: Photosynthesis > photophosphorylation > cytochrome b6/f complex > apocytochrome b component PetB
Species: Manihot esculenta
Database: MapMan bin assignment (MapMan store resource 540)
Identifier: 1.1.2.2
Parent bin: Photosynthesis > photophosphorylation > cytochrome b6/f complex

Genes assigned to this bin (1):
- petB (cytochrome b6)
